S-adenosyl-L-methionine biosynthesis in Sphingomonas sabuli

Class: Amino-acid biosynthesis. Proteins placed by automatic annotation (unreviewed entries).

Sub-pathway: S-adenosyl-L-methionine from L-methionine
Step 1 of 1: methionine adenosyltransferase (EC 2.5.1.6). Genes: metK (H8M03_05440, A0A7G9L565)
  L-methionine + ATP + H2O = S-adenosyl-L-methionine + phosphate + diphosphate [RHEA:21080]
